Regulon: maker-scaffold02275-augustus-gene-0.16 targets (part 8 of 24)
Species: Castanea mollissima
Database: PlantRegMap

Genes with the motif in their promoter, continued:
g38829, maker-scaffold06796-augustus-gene-0.12, g16149, g71599, maker-scaffold11000-augustus-gene-0.10, g52874, augustus_masked-scaffold03365-abinit-gene-0.4, g11396, g54156, g59253, g1739, g38302, g20061, g27588, g47650, g13508, maker-scaffold00013-snap-gene-0.34, g6099, g67124, maker-scaffold03589-augustus-gene-0.20, g14817, g76048, g43563, maker-scaffold02366-augustus-gene-0.18, g6848,
augustus_masked-scaffold05042-abinit-gene-0.1, augustus_masked-scaffold06882-abinit-gene-0.2, g34490, maker-scaffold08137-snap-gene-0.8, g40698, g43320, maker-scaffold28270-augustus-gene-0.2, g55508, g33196, g27598, maker-scaffold00407-augustus-gene-0.23, snap_masked-scaffold14739-abinit-gene-0.1, g71350, snap_masked-scaffold09245-abinit-gene-0.4, g31838, maker-scaffold06395-snap-gene-0.12, g44201, g14886, maker-scaffold02686-augustus-gene-0.27, g11132, g36291, augustus_masked-scaffold02297-abinit-gene-0.2, g199, g44595, g29401,
maker-scaffold08404-snap-gene-0.14, snap_masked-scaffold00163-abinit-gene-0.38, maker-scaffold11945-snap-gene-0.8, g43681, g41467, g17364, maker-scaffold03024-snap-gene-0.24, maker-scaffold03511-augustus-gene-0.17, maker-scaffold02159-snap-gene-0.34, g12488, augustus_masked-scaffold13132-abinit-gene-0.1, maker-scaffold02441-augustus-gene-0.13, g66755, maker-scaffold05817-augustus-gene-0.16, g3639, maker-scaffold00858-snap-gene-0.37, maker-scaffold04119-augustus-gene-0.15, maker-scaffold05330-augustus-gene-0.14, g77048, g66961, g19468, g58717, maker-scaffold00258-snap-gene-0.47, g32650, g55662,
g58863, g38463, g65788, maker-scaffold15135-augustus-gene-0.5, g42359, g9399, g38774, g62869, snap_masked-scaffold06187-abinit-gene-0.7, maker-scaffold13222-snap-gene-0.5, g22992, snap_masked-scaffold00386-abinit-gene-0.16, maker-scaffold01768-snap-gene-0.39, g71247, maker-scaffold06130-snap-gene-0.12, g36204, maker-scaffold15581-snap-gene-0.4, g44391, g49838, g62184, g10342, maker-scaffold02041-augustus-gene-0.35, g42722, g35561, g7819,
g19454, maker-scaffold00655-snap-gene-0.61, snap_masked-scaffold07275-abinit-gene-0.3, g56065, maker-scaffold09359-snap-gene-0.11, augustus_masked-scaffold00006-abinit-gene-2.3, g77977, maker-scaffold00469-snap-gene-0.43, g47517, augustus_masked-scaffold02335-abinit-gene-0.1, g31312, maker-scaffold01737-snap-gene-0.29, g27501, g15122, g47450, g33359, g54622, maker-scaffold00198-snap-gene-0.47, g30434, g8365, g478, g33882, g43384, augustus_masked-scaffold07646-abinit-gene-0.1, g12022,
g66057, g22165, g66425, maker-scaffold00172-snap-gene-1.41, maker-scaffold01537-augustus-gene-0.26, g33481, g12514, maker-scaffold01163-augustus-gene-0.28, g40472, maker-scaffold01687-augustus-gene-0.19, g76500, g30339, g15276, g22517, g59408, g73647, g42632, g49355, maker-scaffold17442-augustus-gene-0.3, maker-scaffold17314-augustus-gene-0.6, augustus_masked-scaffold15825-abinit-gene-0.1, g28376, maker-scaffold01311-snap-gene-0.29, g16287, g10600,
g52167, maker-scaffold04163-snap-gene-0.27, maker-scaffold01409-augustus-gene-0.41, maker-scaffold01334-augustus-gene-0.31, snap_masked-scaffold01827-abinit-gene-0.21, g18472, augustus_masked-scaffold05178-abinit-gene-0.0, snap_masked-scaffold01478-abinit-gene-0.23, g41343, g27697, maker-scaffold09475-snap-gene-0.9, g20620, g70729, g45995, g8448, g56807, g9636, g6468, g2930, augustus_masked-scaffold19384-abinit-gene-0.0, g37894, g32076, g12357, g15519, g45563,
g4712, maker-scaffold12995-snap-gene-0.5, maker-scaffold00213-snap-gene-1.29, maker-scaffold13681-snap-gene-0.11, g51168, g19429, maker-scaffold00392-snap-gene-0.42, g15256, g34810, g13353, augustus_masked-scaffold19223-abinit-gene-0.1, maker-scaffold04895-augustus-gene-0.20, maker-scaffold03594-augustus-gene-0.15, g43528, g31334, maker-scaffold01158-snap-gene-0.23, maker-scaffold10296-augustus-gene-0.6, augustus_masked-scaffold00341-abinit-gene-0.13, g33535, maker-scaffold04732-augustus-gene-0.13, maker-scaffold01058-snap-gene-0.35, g62995, augustus_masked-scaffold06387-abinit-gene-0.0, g15192, g16329,
g29875, g20171, g17374, g69310, g64047, maker-scaffold00002-augustus-gene-1.34, maker-scaffold06885-augustus-gene-0.11, g61453, g72778, g25606, maker-scaffold03971-augustus-gene-0.14, maker-scaffold02839-augustus-gene-0.19, g1784, g21862, g6391, g3657, g61591, g29558, g38941, augustus_masked-scaffold06455-abinit-gene-0.2, maker-scaffold17397-snap-gene-0.7, augustus_masked-scaffold00777-abinit-gene-0.12, g12222, g27676, g14219,
g47751, g53633, maker-scaffold06091-snap-gene-0.13, g57974, g56348, g58078, g79888, augustus_masked-scaffold28932-abinit-gene-0.0, g14804, g49271, g56800, g37953, g75817, g37597, g33634, g6780, augustus_masked-scaffold00819-abinit-gene-0.11, augustus_masked-scaffold00406-abinit-gene-0.9, maker-scaffold00094-snap-gene-0.31, g6835, g61974, g21669, g30857, g30129, g20909,
g62768, g43217, maker-scaffold06749-augustus-gene-0.18, g74952, g20719, maker-scaffold06936-snap-gene-0.19, augustus_masked-scaffold00006-abinit-gene-0.18, maker-scaffold02265-snap-gene-0.24, g18199, maker-scaffold21462-snap-gene-0.3, maker-scaffold04541-snap-gene-0.11, maker-scaffold02778-augustus-gene-0.18, g27252, maker-scaffold02386-augustus-gene-0.14, g62511, g3435, g14514, augustus_masked-scaffold03127-abinit-gene-0.5, g35429, g57519, snap_masked-scaffold04377-abinit-gene-0.19, maker-scaffold16308-augustus-gene-0.4, maker-scaffold00022-augustus-gene-1.36, maker-scaffold10697-snap-gene-0.6, g52150,
maker-scaffold00519-augustus-gene-1.12, g47400, maker-scaffold01097-snap-gene-0.43, maker-scaffold00441-augustus-gene-0.40, g44382, g21625, g37993, g19989, g28304, g28153, maker-scaffold14926-augustus-gene-0.5, augustus_masked-scaffold08350-abinit-gene-0.0, maker-scaffold00097-augustus-gene-1.22, g57264, g4945, g64094, g8716, g64777, g59858, g41511, g66850, g76925, g31001, g25368, maker-scaffold12536-snap-gene-0.14,
snap_masked-scaffold10643-abinit-gene-0.8, maker-scaffold04881-augustus-gene-0.17, g51322, maker-scaffold23000-snap-gene-0.6, g55039, augustus_masked-scaffold37781-abinit-gene-0.0, maker-scaffold04679-augustus-gene-0.18, snap_masked-scaffold07392-abinit-gene-0.7, maker-scaffold00345-augustus-gene-0.33, maker-scaffold01122-snap-gene-0.46, g22931, maker-scaffold00839-augustus-gene-0.52, maker-scaffold17354-augustus-gene-0.3, maker-scaffold11820-snap-gene-0.11, g70376, g44370, g51824, g42691, augustus_masked-scaffold00539-abinit-gene-0.12, g47741, g77840, augustus_masked-scaffold18517-abinit-gene-0.1, g36845, g30619, maker-scaffold02071-snap-gene-0.36,
g22380, maker-scaffold08261-snap-gene-0.13, g70746, g59694, maker-scaffold01596-snap-gene-0.42, maker-scaffold07811-snap-gene-0.8, snap_masked-scaffold01989-abinit-gene-0.13, maker-scaffold01825-augustus-gene-0.33, maker-scaffold19357-snap-gene-0.3, g25859, g14475, maker-scaffold00362-snap-gene-1.12, g21295, g9441, g18281, g52866, maker-scaffold05216-augustus-gene-0.13, g31512, g7798, g10593, maker-scaffold02002-augustus-gene-0.33, g64723, g1265, g4966, maker-scaffold01054-augustus-gene-0.40,
g47690, g46290, g7040, maker-scaffold00829-snap-gene-0.40, g56516, g65596, g16677, g32344, g26128, g52696, maker-scaffold00021-snap-gene-1.50, g10211, g78584, g72612, g48564, g4124, g57236, g5138, maker-scaffold13618-snap-gene-0.4, augustus_masked-scaffold25823-abinit-gene-0.0, g32276, maker-scaffold07287-snap-gene-0.7, maker-scaffold23715-augustus-gene-0.2, g35681, g22716,
maker-scaffold14781-augustus-gene-0.4, g11108, g68515, g62282, snap_masked-scaffold01729-abinit-gene-0.18, g41689, g33573, g48881, g32140, maker-scaffold18360-augustus-gene-0.4, g5091, g36565, g70434, maker-scaffold06643-snap-gene-0.6, g44893, g71870, maker-scaffold12993-snap-gene-0.9, maker-scaffold10139-augustus-gene-0.7, maker-scaffold02075-snap-gene-0.26, augustus_masked-scaffold11108-abinit-gene-0.5, g52113, augustus_masked-scaffold07068-abinit-gene-0.5, snap_masked-scaffold13370-abinit-gene-0.3, g72938, g17628,
g56207, maker-scaffold00032-augustus-gene-1.45, maker-scaffold01933-snap-gene-0.26, g51831, augustus_masked-scaffold05679-abinit-gene-0.2, g72725, g43887, g67709, g56220, augustus_masked-scaffold01277-abinit-gene-0.2, maker-scaffold01252-snap-gene-0.49, g18295, g3216, g19783, augustus_masked-scaffold03664-abinit-gene-0.1, maker-scaffold06325-snap-gene-0.8, maker-scaffold31020-augustus-gene-0.2, g66262, g22944, g63845, g37987, g22497, g7446, g19346, maker-scaffold39713-snap-gene-0.3,
g51053, snap_masked-scaffold09712-abinit-gene-0.7, g59660, maker-scaffold04183-augustus-gene-0.20, g67864, maker-scaffold08592-augustus-gene-0.3, g42175, g68082, maker-scaffold03038-augustus-gene-0.19, g27913, g61817, g51779, snap_masked-scaffold02568-abinit-gene-0.28, g71801, g62868, g1162, g33366, maker-scaffold05945-snap-gene-0.13, maker-scaffold00468-augustus-gene-0.38, maker-scaffold01264-snap-gene-0.53, g41261, g42549, g45658, maker-scaffold12678-snap-gene-0.9, g71570,
augustus_masked-scaffold03435-abinit-gene-0.2, maker-scaffold00594-snap-gene-0.47, g38201, snap_masked-scaffold07677-abinit-gene-0.5, g60384, maker-scaffold05918-snap-gene-0.15, g33244, maker-scaffold04318-snap-gene-0.17, maker-scaffold01720-snap-gene-0.39, maker-scaffold05035-snap-gene-0.6, g40568, maker-scaffold04581-snap-gene-0.12, g25985, g25691, g40747, g62354, maker-scaffold02132-augustus-gene-0.23, maker-scaffold04454-snap-gene-0.11, maker-scaffold00293-augustus-gene-0.36, g20514, g3959, augustus_masked-scaffold21752-abinit-gene-0.0, g56882, g57199, maker-scaffold05902-augustus-gene-0.10,
g16091, snap_masked-scaffold06833-abinit-gene-0.5, maker-scaffold00255-snap-gene-0.42, g24789, g29166, maker-scaffold02864-snap-gene-0.26, g71955, maker-scaffold11132-augustus-gene-0.11, g64835, augustus_masked-scaffold06331-abinit-gene-0.6, g32259, augustus_masked-scaffold12357-abinit-gene-0.0, maker-scaffold01437-augustus-gene-0.26, maker-scaffold09226-snap-gene-0.15, g22383, g52823, g13575, g39394, g77305, augustus_masked-scaffold02569-abinit-gene-0.5, augustus_masked-scaffold02792-abinit-gene-0.3, snap_masked-scaffold04753-abinit-gene-0.10, maker-scaffold10151-snap-gene-0.6, g16266, g4104,
g13272, g48397, g46524, g351, g17406, maker-scaffold04347-augustus-gene-0.10, g25126, g36422, g51915, maker-scaffold00652-snap-gene-0.43, g34426, maker-scaffold07234-snap-gene-0.17, maker-scaffold01148-augustus-gene-0.41, g16542, maker-scaffold00348-augustus-gene-0.36, g39080, g47070, g18843, g74680, g27481, g52210, snap_masked-scaffold00121-abinit-gene-0.19, maker-scaffold12065-snap-gene-0.6, maker-scaffold00315-augustus-gene-0.14, g63246,
g51104, augustus_masked-scaffold03493-abinit-gene-0.0, g24436, maker-scaffold19005-snap-gene-0.3, augustus_masked-scaffold24175-abinit-gene-0.0, g33888, g59069, augustus_masked-scaffold06999-abinit-gene-0.0, g59278, maker-scaffold02102-snap-gene-0.24, g60552, maker-scaffold19957-augustus-gene-0.2, maker-scaffold18908-snap-gene-0.2, g19303, augustus_masked-scaffold08463-abinit-gene-0.2, maker-scaffold00319-augustus-gene-0.38, augustus_masked-scaffold01268-abinit-gene-0.6, g73583, g34096, g31427, snap_masked-scaffold05678-abinit-gene-0.7, maker-scaffold12939-snap-gene-0.8, snap_masked-scaffold04556-abinit-gene-0.20, g36108, augustus_masked-scaffold00596-abinit-gene-0.16,
g12202, g13505, augustus_masked-scaffold01881-abinit-gene-0.8, g29204, g14581, g43721, maker-scaffold01372-snap-gene-0.35, maker-scaffold00310-augustus-gene-1.29, g17547, g44689, g36879, maker-scaffold25738-augustus-gene-0.2, maker-scaffold09701-snap-gene-0.6, maker-scaffold00226-snap-gene-1.26, maker-scaffold00040-augustus-gene-1.32, g64644, g38912, g15387, g54011, g46180, g41302, augustus_masked-scaffold00253-abinit-gene-0.7, g41126, maker-scaffold07815-snap-gene-0.9, g60228,
g20793, g69693, g32507, g27085, g71220, g60089, g33024, maker-scaffold01198-snap-gene-0.34, g22431, maker-scaffold00685-snap-gene-0.45, maker-scaffold00239-snap-gene-0.45, maker-scaffold14552-augustus-gene-0.5, g53479, augustus_masked-scaffold00191-abinit-gene-1.0, g44017, g52857, g51263, g41874, g53845, g61018, g70447, g54413, g23094, maker-scaffold01049-augustus-gene-0.38, g61140,
g3857, maker-scaffold12819-augustus-gene-0.13, g39509, g13393, maker-scaffold00205-snap-gene-0.32, maker-scaffold02275-augustus-gene-0.14, snap_masked-scaffold13168-abinit-gene-0.1, g192, g56203, g60198, g49775, maker-scaffold03464-augustus-gene-0.23, g52357, g22982, g21555, maker-scaffold07186-augustus-gene-0.11, snap_masked-scaffold00665-abinit-gene-0.26, maker-scaffold11644-snap-gene-0.8, g31014, g8939, g38945, g73865, g1321, g42629, g47707,
maker-scaffold01389-augustus-gene-0.37, g60365, snap_masked-scaffold00329-abinit-gene-1.21, g28637, augustus_masked-scaffold00434-abinit-gene-0.12, g51830, maker-scaffold04226-snap-gene-0.26, maker-scaffold06977-snap-gene-0.8, g49278, g14595, g76096, g78671, maker-scaffold00548-snap-gene-1.15, g75614, g15884, maker-scaffold07965-snap-gene-0.6, g48583, g5285, augustus_masked-scaffold04345-abinit-gene-0.0, maker-scaffold04745-augustus-gene-0.13, g30837, augustus_masked-scaffold04018-abinit-gene-0.0, g46403, g15488, g29,
g4216, g23994, maker-scaffold09716-snap-gene-0.6, g40950, augustus_masked-scaffold11343-abinit-gene-0.1, g57880, g69175, g63711, g31854, g7712, g69737, g4800, maker-scaffold00003-augustus-gene-3.12, augustus_masked-scaffold17676-abinit-gene-0.3, g29254, g2214, augustus_masked-scaffold02053-abinit-gene-0.8, maker-scaffold03143-augustus-gene-0.26, augustus_masked-scaffold04230-abinit-gene-0.3, g8734, maker-scaffold22684-augustus-gene-0.3, maker-scaffold03294-snap-gene-0.17, g58828, g19658, augustus_masked-scaffold01748-abinit-gene-0.5,
g12067, maker-scaffold00229-snap-gene-1.28, maker-scaffold27402-augustus-gene-0.4, maker-scaffold09493-snap-gene-0.7, augustus_masked-scaffold11277-abinit-gene-0.2, g18660, g14591, g43177, g20515, snap_masked-scaffold01602-abinit-gene-0.13, g10403, g55911, augustus_masked-scaffold09988-abinit-gene-0.0, g33923, g24487, g25561, maker-scaffold36731-augustus-gene-0.4, g63941, maker-scaffold02920-augustus-gene-0.17, g49966, g56937, augustus_masked-scaffold05648-abinit-gene-0.0, maker-scaffold03400-augustus-gene-0.10, g2758, maker-scaffold09108-augustus-gene-0.9,
g30465, maker-scaffold01385-augustus-gene-0.28, g62036, maker-scaffold06925-augustus-gene-0.9, g33194, g37784, g78490, g38035, maker-scaffold09633-augustus-gene-0.11, g18906, g53225, g62688, g17716, snap_masked-scaffold00877-abinit-gene-0.9, maker-scaffold16778-snap-gene-0.3, maker-scaffold00051-snap-gene-1.46, g74254, g36674, maker-scaffold00736-snap-gene-0.34, augustus_masked-scaffold07950-abinit-gene-0.1, augustus_masked-scaffold01130-abinit-gene-0.2, g57848, g37228, g1197, augustus_masked-scaffold06452-abinit-gene-0.2,
augustus_masked-scaffold06509-abinit-gene-0.4, g43438, g62484, g31179, maker-scaffold00511-snap-gene-1.10, g44638, maker-scaffold26392-snap-gene-0.3, g31015, snap_masked-scaffold03806-abinit-gene-0.14, g43425, maker-scaffold01290-snap-gene-0.20, maker-scaffold13925-snap-gene-0.5, augustus_masked-scaffold16355-abinit-gene-0.0, maker-scaffold09069-augustus-gene-0.9, augustus_masked-scaffold00955-abinit-gene-0.2, g17820, g59251, maker-scaffold08950-augustus-gene-0.4, augustus_masked-scaffold10964-abinit-gene-0.0, maker-scaffold03977-augustus-gene-0.8, augustus_masked-scaffold01584-abinit-gene-0.2, maker-scaffold04639-snap-gene-0.15, g20864, g30523, maker-scaffold03652-snap-gene-0.20,
g63448, maker-scaffold03798-augustus-gene-0.13, g60989, maker-scaffold03832-snap-gene-0.25, g70491, g21606, g46770, g55120, maker-scaffold21413-augustus-gene-0.6, g38702, maker-scaffold00335-augustus-gene-0.51, snap_masked-scaffold09501-abinit-gene-0.9, augustus_masked-scaffold00053-abinit-gene-0.9, g3541, maker-scaffold06461-snap-gene-0.4, g77738, maker-scaffold08702-snap-gene-0.17, snap_masked-scaffold00136-abinit-gene-1.12, g54241, g59941, g16801, maker-scaffold00917-augustus-gene-0.35, g65950, g30864, maker-scaffold02267-snap-gene-0.33,
g40763, g57214, maker-scaffold00054-augustus-gene-0.21, g18914, maker-scaffold16016-augustus-gene-0.5, g17005, maker-scaffold09138-snap-gene-0.6, maker-scaffold06986-augustus-gene-0.13, maker-scaffold02839-snap-gene-0.21, maker-scaffold01120-snap-gene-0.36, g18045, snap_masked-scaffold02788-abinit-gene-0.5, g37736, g31360, g7764, g78348, g27415, g25100, g2999, g1744, g14203, g5717, maker-scaffold03246-augustus-gene-0.17, g37843, g20971,
g65219, maker-scaffold00839-augustus-gene-0.53, g46800, maker-scaffold06943-snap-gene-0.19, augustus_masked-scaffold00671-abinit-gene-0.5, maker-scaffold04987-augustus-gene-0.13, g76610, augustus_masked-scaffold00870-abinit-gene-0.7, g54013, g63882, g36388, g19121, snap_masked-scaffold00036-abinit-gene-0.26, g44396, maker-scaffold02851-augustus-gene-0.23, g7756, maker-scaffold10972-snap-gene-0.6, g60324, g43080, augustus_masked-scaffold32977-abinit-gene-0.0, snap_masked-scaffold01449-abinit-gene-0.18, g21645, g11696, g40547, g19158,
g53859, g9380, augustus_masked-scaffold00366-abinit-gene-0.0, maker-scaffold07069-augustus-gene-0.12, g11307, g42987, maker-scaffold01353-snap-gene-0.39, g2193, g50513, g11944, maker-scaffold05138-augustus-gene-0.11, g31198, g3317, g67217, maker-scaffold01302-augustus-gene-0.35, g19716, g45533, g61492, g43714, g13489, g60309, g9437, g61108, g44821, g54659,
g38239, g12710, augustus_masked-scaffold07548-abinit-gene-0.1, g338, maker-scaffold04010-augustus-gene-0.14, g45554, maker-scaffold21542-snap-gene-0.3, g60072, augustus_masked-scaffold09580-abinit-gene-0.0, g12498, g43057, g1041, g78764, maker-scaffold01188-snap-gene-0.36, g37619, g10391, g62268, g70263, g5336, g44575, maker-scaffold01496-snap-gene-0.33, augustus_masked-scaffold13193-abinit-gene-0.1, maker-scaffold01610-snap-gene-0.53, g43031, snap_masked-scaffold06104-abinit-gene-0.12,
g33391, g72030, maker-scaffold05963-snap-gene-0.6, g4913, maker-scaffold04333-augustus-gene-0.12, maker-scaffold01559-augustus-gene-0.39, g44412, augustus_masked-scaffold11926-abinit-gene-0.0, g24149, g36853, g57171, g18649, maker-scaffold04981-augustus-gene-0.2, augustus_masked-scaffold08250-abinit-gene-0.2, g14171, g55061, g73859, maker-scaffold03684-snap-gene-0.18, g11059, g69443, g11900, g35624, g34062, snap_masked-scaffold16978-abinit-gene-0.3, g16816,
g61252, g43465, g18202, augustus_masked-scaffold04987-abinit-gene-0.1, maker-scaffold02418-augustus-gene-0.23, maker-scaffold04537-snap-gene-0.20, g544, g29057, g64844, g49726, g54517, g50432, maker-scaffold00138-augustus-gene-1.39, maker-scaffold05789-snap-gene-0.17, g3311, g41417, g4102, maker-scaffold11152-augustus-gene-0.11, maker-scaffold21901-augustus-gene-0.4, g15356, g36284, g26711, g51597, maker-scaffold03374-snap-gene-0.21, augustus_masked-scaffold01860-abinit-gene-0.3,
augustus_masked-scaffold00884-abinit-gene-0.12, g20749, g59032, g78479, maker-scaffold19635-augustus-gene-0.2, g14513, g26049, g41594, g2283, g37570, g50404, maker-scaffold06721-augustus-gene-0.10, maker-scaffold00648-snap-gene-0.57, snap_masked-scaffold00697-abinit-gene-0.20, maker-scaffold05852-snap-gene-0.14, maker-scaffold12757-snap-gene-0.6, augustus_masked-scaffold11336-abinit-gene-0.0, g1412, maker-scaffold04729-snap-gene-0.17, g43395, g16695, g10462, g9337, snap_masked-scaffold02498-abinit-gene-0.19, g39383,
g34281, augustus_masked-scaffold04415-abinit-gene-0.4, g2570, g33919, augustus_masked-scaffold04381-abinit-gene-0.1, augustus_masked-scaffold16671-abinit-gene-0.1, g2921, g23689, g776, maker-scaffold00469-augustus-gene-0.33, maker-scaffold11684-snap-gene-0.7, maker-scaffold03055-augustus-gene-0.23, g22302, maker-scaffold01334-snap-gene-0.33, g50284, augustus_masked-scaffold01636-abinit-gene-0.7, maker-scaffold06305-snap-gene-0.14, maker-scaffold09210-snap-gene-0.9, g49078, augustus_masked-scaffold08697-abinit-gene-0.0, maker-scaffold03176-augustus-gene-0.12, g66211, g53204, g19567, g28262,
maker-scaffold01575-augustus-gene-0.20, maker-scaffold03160-augustus-gene-0.22, g69782, maker-scaffold16332-snap-gene-0.4, g20425, augustus_masked-scaffold03609-abinit-gene-0.5, augustus_masked-scaffold04997-abinit-gene-0.10, maker-scaffold02462-augustus-gene-0.13, g61797, g316, maker-scaffold11698-augustus-gene-0.9, augustus_masked-scaffold03904-abinit-gene-0.4, maker-scaffold02706-snap-gene-0.13, g75651, augustus_masked-scaffold36440-abinit-gene-0.0, snap_masked-scaffold08033-abinit-gene-0.12, g29334, maker-scaffold00479-snap-gene-0.43, maker-scaffold09872-snap-gene-0.10, g8319, g46397, g60784, augustus_masked-scaffold02291-abinit-gene-0.2, maker-scaffold09688-snap-gene-0.7, augustus_masked-scaffold02485-abinit-gene-0.7,
maker-scaffold02880-augustus-gene-0.24, g26689, maker-scaffold04638-augustus-gene-0.13, maker-scaffold03477-augustus-gene-0.12, augustus_masked-scaffold19899-abinit-gene-0.0, maker-scaffold13082-snap-gene-0.8, augustus_masked-scaffold00794-abinit-gene-0.16, g14, g75937, g46659, g71931, g54858, g18803, g28169, g61348, augustus_masked-scaffold07902-abinit-gene-0.0, maker-scaffold02221-augustus-gene-0.25, maker-scaffold11713-augustus-gene-0.12, g31774, g38364, g6067, augustus_masked-scaffold00472-abinit-gene-0.0, maker-scaffold03323-snap-gene-0.26, maker-scaffold02332-snap-gene-0.37, augustus_masked-scaffold01678-abinit-gene-0.1,
g18824, g8726, g43805, g38574, g19668, g21220, g937, g37676, g49111, augustus_masked-scaffold01977-abinit-gene-0.3, augustus_masked-scaffold06149-abinit-gene-0.7, g62870, g71606, g54917, g50510, g28420, g56389, g5132, snap_masked-scaffold00359-abinit-gene-0.17, maker-scaffold10973-snap-gene-0.10, g56614, maker-scaffold13343-snap-gene-0.6, g53703, maker-scaffold04340-snap-gene-0.9, g8230,
g55479, g26899, maker-scaffold02762-augustus-gene-0.21, g1188, maker-scaffold07568-augustus-gene-0.16, augustus_masked-scaffold02171-abinit-gene-0.4, maker-scaffold04519-snap-gene-0.19, g45114, g4887, g9999, g43169, g22815, g15290, maker-scaffold10929-augustus-gene-0.9, maker-scaffold09400-augustus-gene-0.7, g1795, maker-scaffold13247-augustus-gene-0.8, g78952, maker-scaffold14056-snap-gene-0.4, augustus_masked-scaffold11906-abinit-gene-0.0, augustus_masked-scaffold23253-abinit-gene-0.0, snap_masked-scaffold12397-abinit-gene-0.6, g65846, g65456, maker-scaffold00149-augustus-gene-1.33,
g74148, g27818, maker-scaffold15432-snap-gene-0.6, g53223, g52363, g76477, g41066, g13811, g67372, g47505, augustus_masked-scaffold01642-abinit-gene-0.0, maker-scaffold05029-augustus-gene-0.16, maker-scaffold00871-augustus-gene-0.33, maker-scaffold02064-augustus-gene-0.29, g35153, maker-scaffold00681-augustus-gene-0.18, g63519, g65429, g27658, g44189, maker-scaffold00705-augustus-gene-0.40, g45387, maker-scaffold00310-augustus-gene-0.41, augustus_masked-scaffold06101-abinit-gene-0.2, g22868,
g44226, augustus_masked-scaffold06552-abinit-gene-0.6, augustus_masked-scaffold04754-abinit-gene-0.0, g5457, g2064, g54318, maker-scaffold01547-snap-gene-0.32, g44894, g37420, maker-scaffold01818-snap-gene-0.28, g7668, g13662, g14531, g51644, g26520, maker-scaffold02009-augustus-gene-0.25, g4284, g8919, g12186, g60626, augustus_masked-scaffold09769-abinit-gene-0.0, g74586, maker-scaffold07057-snap-gene-0.12, g25667, maker-scaffold02067-snap-gene-0.28,
maker-scaffold02058-snap-gene-0.43, g50355, g8321, g20442, g67659, g51867, g54730, g72688, g32844, g66055, maker-scaffold01982-augustus-gene-0.16, augustus_masked-scaffold29527-abinit-gene-0.0, g1042, maker-scaffold03941-snap-gene-0.30, g55579, g74246, g48065, g10416, g63031, g13729, maker-scaffold02100-snap-gene-0.32, g20401, g34216, maker-scaffold14462-snap-gene-0.3, maker-scaffold03779-augustus-gene-0.12,
maker-scaffold05075-augustus-gene-0.13, g20473, g35693, g34049, g36917, g32751, g15874, snap_masked-scaffold15932-abinit-gene-0.2, maker-scaffold01174-augustus-gene-0.24, g23997, augustus_masked-scaffold08836-abinit-gene-0.4, snap_masked-scaffold01014-abinit-gene-0.20, g55376, augustus_masked-scaffold02472-abinit-gene-0.7, g21216, g64628, g21443, g45495, g6794, maker-scaffold27899-snap-gene-0.3, g3236, g71678, maker-scaffold13700-snap-gene-0.14, maker-scaffold10787-snap-gene-0.7, g5733,
g36659, snap_masked-scaffold12963-abinit-gene-0.4, maker-scaffold02362-augustus-gene-0.26, g79490, augustus_masked-scaffold03252-abinit-gene-0.4, g14694, maker-scaffold07422-augustus-gene-0.10, snap_masked-scaffold01919-abinit-gene-0.11, g69196, maker-scaffold06179-snap-gene-0.14, maker-scaffold00538-augustus-gene-0.41, g11572, maker-scaffold20304-augustus-gene-0.5, snap_masked-scaffold04084-abinit-gene-0.15, g38345, g40832, maker-scaffold00214-snap-gene-1.30, maker-scaffold00021-augustus-gene-0.52, maker-scaffold00940-augustus-gene-0.40, maker-scaffold15361-snap-gene-0.5, maker-scaffold01699-snap-gene-0.21, g18841, maker-scaffold34735-snap-gene-0.3, g28064, g51458,
g28402, g10688, g31276, g52371, g7489, g51230, g51351, g8129, g10051, maker-scaffold01355-snap-gene-0.39, augustus_masked-scaffold36549-abinit-gene-0.0, maker-scaffold03977-augustus-gene-0.9, maker-scaffold01937-augustus-gene-0.26, g3943, g58253, g40651, maker-scaffold16854-snap-gene-0.9, maker-scaffold00457-augustus-gene-0.19, g31755, maker-scaffold01396-augustus-gene-0.23, g79047, augustus_masked-scaffold00645-abinit-gene-0.13, g69052, g42797, augustus_masked-scaffold10847-abinit-gene-0.4,
augustus_masked-scaffold00927-abinit-gene-0.5, g67971, maker-scaffold05863-snap-gene-0.18, maker-scaffold17933-snap-gene-0.4, maker-scaffold19713-augustus-gene-0.2, g67360, g21338, g52717, g33097, maker-scaffold00358-augustus-gene-0.46, maker-scaffold01767-snap-gene-0.30, g5411, maker-scaffold00806-augustus-gene-0.44, maker-scaffold07411-augustus-gene-0.8, g47678, snap_masked-scaffold06607-abinit-gene-0.9, g13149, maker-scaffold02794-snap-gene-0.20, g60439, g50550, g38033, augustus_masked-scaffold36641-abinit-gene-0.0, g18935, maker-scaffold25494-snap-gene-0.3, g23826,
maker-scaffold08480-snap-gene-0.2, maker-scaffold01039-snap-gene-0.36, maker-scaffold07132-augustus-gene-0.18, augustus_masked-scaffold13157-abinit-gene-0.0, augustus_masked-scaffold15460-abinit-gene-0.1, g79378, g7585, augustus_masked-scaffold06761-abinit-gene-0.2, snap_masked-scaffold08045-abinit-gene-0.3, g10665, maker-scaffold02218-augustus-gene-0.35, g15210, g36926, g39570, maker-scaffold11100-augustus-gene-0.10, g17809, g28695, g8593, g1106, maker-scaffold13266-augustus-gene-0.5, g39932, maker-scaffold00302-snap-gene-0.48, g42235, augustus_masked-scaffold03855-abinit-gene-0.2, g19940
